Organism: Zoysia japonica ssp. nagirizaki
Source: MapMan bin assignment (PLAZA 5.0)

Thiouridylase (2):
Zjn_sc00003.1.g10910.1.sm.mkhc, Zjn_sc00551.1.g00010.1.sm.mkhc

MapMan bin: RNA processing > organelle machinery > RNA modification > tRNA modification > MnmA pathway
Identifier: 16.11.3.1.1
Parent bin: RNA processing > organelle machinery > RNA modification > tRNA modification
Child terms with annotated genes: RNA processing > organelle machinery > RNA modification > tRNA modification > MnmA pathway > tRNA thiouridylase (2)
